Phosphatidylglycerol biosynthesis in Paucilactobacillus vaccinostercus DSM 20634

Class: Phospholipid metabolism. Proteins placed by automatic annotation (unreviewed entries).

Sub-pathway: phosphatidylglycerol from CDP-diacylglycerol
Step 1 of 2: CDP-diacylglycerol--glycerol-3-phosphate 1-phosphatidyltransferase (EC 2.7.8.5). Genes: FC26_GL000697 (A0A0R2A0B7)
  a CDP-1,2-diacyl-sn-glycerol + sn-glycerol 3-phosphate = a 1,2-diacyl-sn-glycero-3-phospho-(1'-sn-glycero-3'-phosphate) + CMP + H(+) [RHEA:12593]
